Siroheme biosynthesis in Falsiruegeria litorea R37

Class: Porphyrin-containing compound metabolism. Proteins placed by automatic annotation (unreviewed entries).

Other members. Genes: cysG (TRL7639_01630, A0A1Y5SB22), sumT (TRL7639_03024, A0A1Y5TB58)
